Terpenoid biosynthesis in Cuscuta campestris

Class: Secondary metabolite biosynthesis. Proteins placed by automatic annotation (unreviewed entries).

Other members. Genes: CCAM_LOCUS3759 (A0A484K8D5), CCAM_LOCUS11939 (A0A484L1H8), CCAM_LOCUS16477 (A0A484LEF4), CCAM_LOCUS26405 (A0A484M7V8), CCAM_LOCUS34275 (A0A484MVF6), CCAM_LOCUS34274 (A0A484MWX6)
